16bestgem Scytosiphon promiscuus MALE: mevalonate pathway IV (archaea)
Organism: Scytosiphon promiscuus
6 reactions and 23 genes.

reaction | equation | compartment | EC | gene rule | PMID
(R)-Mevalonate:NADP+ oxidoreductase (CoA acylating) | 2 NADP+ + coenzyme A + (R)-mevalonate <-> 2 H+ + 2 NADPH + (S)-3-hydroxy-3-methylglutaryl-CoA | cytosol | - | (S_promiscuus_M_contig31_10127_1) or (S_promiscuus_M_contig31_10125_1 and S_promiscuus_M_contig31_10075_1) or (S_promiscuus_M_contig22_6351_1) or (S_promiscuus_M_contig22_6351_1 and S_promiscuus_M_contig31_10127_1) or (S_promiscuus_M_contig10_1105_1) | -
(S)-3-Hydroxy-3-methylglutaryl-CoA acetoacetyl-CoA-lyase | acetoacetyl-CoA + H2O + acetyl-CoA <-> H+ + coenzyme A + (S)-3-hydroxy-3-methylglutaryl-CoA | cytosol | - | (S_promiscuus_M_contig3_9054_1) or (S_promiscuus_M_contig19_4487_1) or (S_promiscuus_M_contig18_4278_1) or (S_promiscuus_M_contig3_9053_1) or (S_promiscuus_M_contig3_9053_1 and S_promiscuus_M_contig3_9054_1) or (S_promiscuus_M_contig19_4487_1 and S_promiscuus_M_contig18_4278_1) or (S_promiscuus_M_contig6_15957_1) | -
Acetyl-CoA:acetyl-CoA C-acetyltransferase | 2 acetyl-CoA <-> acetoacetyl-CoA + coenzyme A | cytosol | - | (S_promiscuus_M_contig21_6197_1) or (S_promiscuus_M_contig33_10474_1) or (S_promiscuus_M_contig39_11944_1) or (S_promiscuus_M_contig18_4073_1) or (S_promiscuus_M_contig44_13460_1) or (S_promiscuus_M_contig14_2845_1) or (S_promiscuus_M_contig10_1215_1) | -
ATP:(R)-mevalonate 5-phosphotransferase | (R)-mevalonate + ATP <-> H+ + (R)-5-phosphomevalonate + ADP | cytosol | - | (S_promiscuus_M_contig14_2895_1 and S_promiscuus_M_contig14_2893_1) or (S_promiscuus_M_contig14_2895_1) or (S_promiscuus_M_contig14_2893_1) | -
ATP:isopentenyl phosphate phosphotransferase | 3-methylbut-3-en-1-yl phosphate + ATP <-> 3-methylbut-3-en-1-yl diphosphate + ADP | cytosol | - | S_promiscuus_M_contig13_2247_1 | -
Isopentenyl-diphosphate delta3-delta2-isomerase | 3-methylbut-3-en-1-yl diphosphate <-> prenyl diphosphate | cytosol | - | (S_promiscuus_M_contig14_2999_1) or (S_promiscuus_M_contig28_8329_1) or (S_promiscuus_M_contig10_752_1) | -